# Various types of N-glycan biosynthesis - Vitis riparia (riverbank grape)
KEGG pathway vri00513
Organism: Vitis riparia (riverbank grape) (Eukaryotes > Plants > Eudicots > Grape family)
Genes are placed on KEGG's reference pathway by orthology. The organism may not use every step.
Class: Metabolism > Glycan biosynthesis and metabolism

Reactions
* (Glc)3 (GlcNAc)2 (Man)9 (PP-Dol)1 + Protein asparagine => Dolichyl diphosphate + (Glc)3 (GlcNAc)2 (Man)9 (Asn)1. Protein asparagine + G00008 <=> Dolichyl diphosphate + G00009 (R05976, EC 2.4.99.18). Catalysed by dolichyl-diphosphooligosaccharide---protein glycosyltransferase subunit 4: 117919644, 117927542; dolichyl-diphosphooligosaccharide---protein glycosyltransferase: 117904539, 117925065; dolichyl-diphosphooligosaccharide---protein glycosyltransferase subunit 1 (ribophorin I): 117907123, 117928947; dolichyl-diphosphooligosaccharide---protein glycosyltransferase subunit 2 (ribophorin II): 117918498; dolichyl-diphosphooligosaccharide---protein glycosyltransferase subunit DAD1/OST2: 117908066; dolichyl-diphosphooligosaccharide---protein glycosyltransferase subunit DDOST/WBP1: 117911395, 117913561; dolichyl-diphosphooligosaccharide---protein glycosyltransferase subunit MAGT1/TUSC3: 117923468; oligosaccharyltransferase complex subunit OSTC: 117925273; transmembrane protein 258: 117924496; dolichyl-diphosphooligosaccharide--protein glycosyltransferase subunit KCP2: 117908427.
* (GlcNAc)2 (Man)9 (Asn)1 => (GlcNAc)2 (Man)8 (Asn)1. H2O + G00011 <=> D-Mannose + G10694 (R06722, EC 3.2.1.209). Catalysed by endoplasmic reticulum Man9GlcNAc2 1,2-alpha-mannosidase: 117923521.
* (GlcNAc)2 (Man)8 (Asn)1 => (GlcNAc)2 (Man)5 (Asn)1. G10694 + 3 H2O <=> G00012 + 3 D-Mannose (R12479, EC 3.2.1.113). Catalysed by mannosyl-oligosaccharide alpha-1,2-mannosidase: 117922250, 117925049.
* (GlcNAc)2 (Man)5 (Asn)1 => (GlcNAc)3 (Man)5 (Asn)1. UDP-N-acetyl-D-glucosamine + G00012 <=> UDP + G00013 (R05983, EC 2.4.1.101). Catalysed by alpha-1,3-mannosyl-glycoprotein beta-1,2-N-acetylglucosaminyltransferase: 117918900.
* (GlcNAc)3 (Man)5 (Asn)1 => (GlcNAc)3 (Man)3 (Asn)1. G00013 + 2 H2O <=> G00014 + 2 alpha-D-Mannose (R05984, EC 3.2.1.114). Catalysed by alpha-mannosidase II: 117929602.
* (GlcNAc)3 (Man)3 (Asn)1 => (GlcNAc)4 (Man)3 (Asn)1. UDP-N-acetyl-D-glucosamine + G00014 <=> UDP + G00015 (R05985, EC 2.4.1.143). Catalysed by alpha-1,6-mannosyl-glycoprotein beta-1,2-N-acetylglucosaminyltransferase: 117927232.
* (GlcNAc)4 (Man)3 (Asn)1 => (GlcNAc)4 (Man)3 (Xyl)1 (Asn)1. UDP-D-xylose + G00015 <=> UDP + G00179 (R06016, EC 2.4.2.38). Catalysed by glycoprotein 2-beta-D-xylosyltransferase: 117909098.
* (GlcNAc)4 (Man)3 (Xyl)1 (Asn)1 => (GlcNAc)4 (LFuc)1 (Man)3 (Xyl)1 (Asn)1. GDP-L-fucose + G00179 <=> GDP + G13056 (R09318, EC 2.4.1.214). Catalysed by glycoprotein 3-alpha-L-fucosyltransferase: 117911323.
* (GlcNAc)3 (LFuc)1 (Man)3 (Asn)1 => (GlcNAc)3 (LFuc)2 (Man)3. GDP-L-fucose + G10770 <=> GDP + G05477 (R11318, EC 2.4.1.214). Catalysed by glycoprotein 3-alpha-L-fucosyltransferase: 117911323.
* UDP-N-acetyl-D-glucosamine + N-Acetyl-D-glucosaminyldiphosphodolichol <=> UDP + N,N'-Chitobiosyldiphosphodolichol (R05970, EC 2.4.1.141). Catalysed by beta-1,4-N-acetylglucosaminyltransferase: 117917298, 117931447; beta-1,4-N-acetylglucosaminyltransferase: 117923690.
* GDP-D-mannose + N,N'-Chitobiosyldiphosphodolichol <=> GDP + G00003 (R05972, EC 2.4.1.142). Catalysed by beta-1,4-mannosyltransferase: 117907493.
* GDP-D-mannose + G00003 <=> GDP + G00004 (R05973, EC 2.4.1.132). Catalysed by alpha-1,3/alpha-1,6-mannosyltransferase: 117908077.
* G00005 + GDP-D-mannose <=> G10526 + GDP (R06127, EC 2.4.1.131). Catalysed by alpha-1,2-mannosyltransferase: 117928628.
* G10526 + GDP-D-mannose <=> G00006 + GDP (R06128, EC 2.4.1.131). Catalysed by alpha-1,2-mannosyltransferase: 117928628.
* GDP-D-mannose + G00004 <=> GDP + G00005 (R06238, EC 2.4.1.257). Catalysed by alpha-1,3/alpha-1,6-mannosyltransferase: 117908077.
* Dolichyl phosphate D-mannose + G00006 <=> Dolichyl phosphate + G10595 (R06258, EC 2.4.1.258). Catalysed by alpha-1,3-mannosyltransferase: 117917250.
* Dolichyl phosphate D-mannose + G10596 <=> Dolichyl phosphate + G10597 (R06260, EC 2.4.1.260). Catalysed by alpha-1,6-mannosyltransferase: 117932336.
* Dolichyl phosphate D-mannose + G10597 <=> Dolichyl phosphate + G00007 (R06261, EC 2.4.1.261). Catalysed by alpha-1,2-mannosyltransferase: 117909491.

Interactions and regulation (reference wiring, genes placed by orthology)
* 117923521 [MAN1B] is linked to 117922250 [MAN1A_C]/117925049 [MAN1A_C] (relation type not given).
* 117922250 [MAN1A_C]/117925049 [MAN1A_C] is linked to 117918900 [MGAT1] (relation type not given).
* 117918900 [MGAT1] is linked to 117929602 [MAN2] (relation type not given).
* 117929602 [MAN2] is linked to 117927232 [MGAT2] (relation type not given).
* 117927232 [MGAT2] is linked to 117909098 [XYLT] (relation type not given).
* 117909098 [XYLT] is linked to 117911323 [glycoprotein 3-alpha-L-fucosyltransferase] (relation type not given).
* 117911323 [glycoprotein 3-alpha-L-fucosyltransferase] is linked to 117921470 [GALT1]/117930967 [GALT1] and 117918598 [HEXA_B]/117928420 [HEXA_B] (relation type not given).
* 117921470 [GALT1]/117930967 [GALT1] is linked to 117907734 [FUT13] (relation type not given).
* 117907734 [FUT13] is linked to 117918598 [HEXA_B]/117928420 [HEXA_B] (relation type not given).

Other genes on the map
* 117921470: beta-1,3-galactosyltransferase GALT1 isoform X1 [K14413; EC 2.4.1.-]
* 117930967: beta-1,3-galactosyltransferase GALT1-like isoform X1 [K14413; EC 2.4.1.-]
* 117907734: alpha-(1,4)-fucosyltransferase [K14412; EC 2.4.1.65]
* 117918598: beta-hexosaminidase 3 isoform X1 [K12373; EC 3.2.1.52]
* 117928420: beta-hexosaminidase 1 [K12373; EC 3.2.1.52]

Modules complete in this genome
* N-glycosylation by oligosaccharyltransferase (M00072)
